Pyrimidine biosynthesis in Yersinia enterocolitica sub enterocolitica 8081

Genome GCF_000009345.1 (Gammaproteobacteria); 9 of 10 orthologous groups present.

- PyrB, Asparta (COG0540; Hte carbamoyltransferase, catalytic subunit): YE_RS18885 (WP_011817264.1, 311 aa)
- PyrC, Dihydroorotase (COG0418; EC 3.5.2.3): YE_RS08175 (WP_011816073.1, 348 aa)
  (S)-dihydroorotate + H2O = N-carbamoyl-L-aspartate + H(+)
- PyrD, Dihydroorotate dehydrogenase (COG0167; EC 1.3.5.2): YE_RS07885 (WP_005159993.1, 336 aa)
  (S)-dihydroorotate + a quinone = orotate + a quinol
- PyrE, Orotate phosphoribosyltransferase (COG0461; EC 2.4.2.10): YE_RS00300 (WP_011815272.1, 213 aa)
  orotidine 5'-phosphate + diphosphate = orotate + 5-phospho-alpha-D-ribose 1-diphosphate
- PyrF, Orotidine-5'-phosphate decarboxylase (COG0284; EC 4.1.1.23): YE_RS09910 (WP_011816267.1, 246 aa)
  orotidine 5'-phosphate + H(+) = UMP + CO2
- Adk, Adenylate kinase (COG0563; EC 2.7.4.3): YE_RS15500 (WP_011816875.1, 214 aa)
  AMP + ATP = 2 ADP
- PyrH, Uridylate kinase (COG0528; EC 2.7.4.22): YE_RS16455 (WP_005164053.1, 248 aa)
  UMP + ATP = UDP + ADP
- Ndk, Nucleoside diphosphate kinase (COG0105; EC 2.7.4.6): YE_RS05410 (WP_005172605.1, 141 aa)
  (1) a ribonucleoside 5'-diphosphate + ATP = a ribonucleoside 5'-triphosphate + ADP. (2) a 2'-deoxyribonucleoside 5'-diphosphate + ATP = a 2'-deoxyribonucleoside 5'-triphosphate + ADP
- PyrG, CTP synthase (UTP-ammonia lyase) (COG0504; EC 6.3.4.2): YE_RS03775 (WP_005167247.1, 545 aa)
  UTP + L-glutamine + ATP + H2O = CTP + L-glutamate + ADP + phosphate + 2 H(+)
Not found in this genome: AllB (COG0044)
